Glycosylphosphatidylinositol-anchor biosynthesis in Darwinula stevensoni

Class: Glycolipid biosynthesis. Proteins placed by automatic annotation (unreviewed entries).

Member: diacylglycerol kinase (ATP) (EC 2.7.1.107). Genes: DSTB1V02_LOCUS7156 (A0A7R8XD10)
  a 1,2-diacyl-sn-glycerol + ATP = a 1,2-diacyl-sn-glycero-3-phosphate + ADP + H(+) [RHEA:10272]
Other members. Genes: DSTB1V02_LOCUS384 (A0A7R8X0M2), DSTB1V02_LOCUS3901 (A0A7R8X6U9), DSTB1V02_LOCUS2819 (A0A7R8X965), DSTB1V02_LOCUS5529 (A0A7R8XA12), DSTB1V02_LOCUS6965 (A0A7R8XAR9), DSTB1V02_LOCUS8707 (A0A7R8XE45), DSTB1V02_LOCUS1944 (A0A7R9A0Y1), DSTB1V02_LOCUS9916 (A0A7R9AA00), DSTB1V02_LOCUS9114 (A0A7R9FN27), DSTB1V02_LOCUS10600 (A0A7R9FQ76)
